Inorganic Ion Transport and Metabolism in Kitasatospora mediocidica KCTC 9733
Subsystem of EMBL GEMs Kitasatospora mediocidica KCTC 9733, a genome-scale metabolic model of Kitasatospora mediocidica KCTC 9733. It holds 28 reactions and 22 genes.
The model file names no subsystems; reactions are grouped by the subsystem or pathway that their identifiers have in BiGG, VMH, KEGG or MetaCyc, so a group may be only a fragment of its pathway.

1. Chloride transport out via proton antiport (2:1) (periplasm) (CLt3_2pp)
   H+ [cytosol] + 2 Chloride [periplasm] -> 2 Chloride [cytosol] + H+ [periplasm]
   Genes: WP_051966669.1

2. Glycosyl transferase (ENTERGLCT1)
   Enterochelin + UDPglucose -> H+ + UDP + Enterobactin monoglycosylated  (cytosol)
   Genes: WP_035796863.1 or WP_035803580.1

3. Glycosyl transferase (ENTERGLCT2)
   UDPglucose + Enterobactin monoglycosylated -> H+ + UDP + Salmochelin-S4  (cytosol)
   Genes: WP_035796863.1 or WP_035803580.1

4. FMNH2-dependent monooxygenase (FDMO), EC 1.14.14.5
   Reduced FMN + Isethionic acid + O2 -> FMN + Glycolaldehyde + H+ + H2O + Sulfite  (cytosol)
   Genes: WP_035796827.1 or WP_035804547.1

5. FMNH2-dependent monooxygenase (methanesulfonate) (FDMO2), EC 1.14.14.5
   Reduced FMN + Methanesulfonate + O2 -> Formaldehyde + FMN + H+ + H2O + Sulfite  (cytosol)
   Genes: WP_035796827.1 or WP_035804547.1

6. FMNH2-dependent monooxygenase (ethanesulfonate) (FDMO3)
   Ethanesulfonate + Reduced FMN + O2 -> Acetaldehyde + FMN + H+ + H2O + Sulfite  (cytosol)
   Genes: WP_035796827.1 or WP_035804547.1

7. FMNH2-dependent monooxygenase (butanesulfonate) (FDMO4), EC 1.14.14.5
   Butanesulfonate + Reduced FMN + O2 -> Butanal + FMN + H+ + H2O + Sulfite  (cytosol)
   Genes: WP_035796827.1 or WP_035804547.1

8. FMNH2-dependent monooxygenase (sulfoacetate) (FDMO6)
   Reduced FMN + O2 + Sulfoacetate -> FMN + Glyoxylate + H+ + H2O + Sulfite  (cytosol)
   Genes: WP_035796827.1 or WP_035804547.1

9. Enterochelin transport (secretion periplasm) (FEENTERtex)
   Enterochelin [periplasm] + H+ [periplasm] -> H+ [cytosol] + Enterochelin [extracellular space]
   Genes: WP_035798881.1

10. Magnesium (Mg+2) transport in/out via proton antiport (periplasm) (MG2t3_2pp)
   2 H+ [cytosol] + Magnesium [periplasm] <-> Magnesium [cytosol] + 2 H+ [periplasm]

11. Magnesium (Mg+2) ABC transporter (ubtake, periplasm) (MG2uabcpp), EC 3.6.3.2
   ATP [cytosol] + H2O [cytosol] + Magnesium [periplasm] -> ADP [cytosol] + H+ [cytosol] + Magnesium [cytosol] + Phosphate [cytosol]
   Genes: WP_035798225.1 or WP_035798924.1 or WP_051965940.1

12. Sodium proton antiporter (H:NA is 2) (periplasm) (NAt3_2pp)
   Sodium [cytosol] + 2 H+ [periplasm] -> 2 H+ [cytosol] + Sodium [periplasm]
   Genes: WP_083975067.1

13. Sodium transport out via proton antiport (cytoplasm to periplasm) (NAt3pp)
   Sodium [cytosol] + H+ [periplasm] -> H+ [cytosol] + Sodium [periplasm]
   Genes: WP_035798540.1 or WP_051965798.1 or WP_083974272.1

14. Ammonia reversible transport (periplasm) (NH4tpp)
   Ammonium [periplasm] <-> Ammonium [cytosol]
   Genes: none (spontaneous)

15. Phosphate reversible transport via symport (periplasm) (PIt2rpp)
   H+ [periplasm] + Phosphate [periplasm] <-> H+ [cytosol] + Phosphate [cytosol]
   Genes: WP_035798877.1

16. Phosphate transport via ABC system (uptake, periplasm) (PIuabcpp), EC 3.6.3.27
   ATP [cytosol] + H2O [cytosol] + Phosphate [periplasm] -> ADP [cytosol] + H+ [cytosol] + 2 Phosphate [cytosol]
   Genes: WP_035798881.1 and WP_035799164.1 and WP_035799169.1 and WP_051966769.1

17. Salmochelin S4 transport secretion periplasm (SALCHS4tex)
   H+ [periplasm] + Salmochelin-S4 [periplasm] -> H+ [cytosol] + Salmochelin-S4 [extracellular space]

18. Cobalt (Co+2) ABC transporter (periplasm) (COBALT2abcpp)
   ATP [cytosol] + Co2+ [cytosol] + H2O [cytosol] -> ADP [cytosol] + H+ [cytosol] + Phosphate [cytosol] + Co2+ [periplasm]
   Genes: WP_035804615.1

19. Cobalt II transport via ABC system periplasm I (Cobalt2abcppI)
   ATP [cytosol] + H2O [cytosol] + Co2+ [periplasm] -> ADP [cytosol] + Co2+ [cytosol] + H+ [cytosol] + Phosphate [cytosol]

20. Cobalt (Co+2) transport out via proton antiport (periplasm) (COBALT2t3pp)
   Co2+ [cytosol] + H+ [periplasm] -> H+ [cytosol] + Co2+ [periplasm]
   Genes: WP_035804715.1

21. Potassium transport in via proton symport (periplasm) (Kt2pp)
   H+ [periplasm] + Potassium [periplasm] -> H+ [cytosol] + Potassium [cytosol]
   Genes: WP_035804544.1 or WP_035806254.1 or WP_051967164.1

22. Potassium transport out via proton antiport (periplasm) (Kt3pp)
   Potassium [cytosol] + H+ [periplasm] -> H+ [cytosol] + Potassium [periplasm]
   Genes: WP_083974272.1

23. Manganese (Mn+2) transport out via proton antiport (periplasm) (MN2t3pp)
   Mn2+ [cytosol] + H+ [periplasm] -> H+ [cytosol] + Mn2+ [periplasm]
   Genes: WP_035804715.1

24. Manganese transport in via permease (no H+) (MN2tpp)
   Mn2+ [periplasm] -> Mn2+ [cytosol]

25. Nickle (Ni+2) transport out via proton antiport (periplasm) (NI2t3pp)
   Nickel [cytosol] + H+ [periplasm] -> H+ [cytosol] + Nickel [periplasm]
   Genes: WP_035804715.1

26. Nickel transport via ABC system (uptake, periplasm) (NI2uabcpp), EC 3.6.3.24
   ATP [cytosol] + H2O [cytosol] + Nickel [periplasm] -> ADP [cytosol] + H+ [cytosol] + Nickel [cytosol] + Phosphate [cytosol]
   Genes: WP_051965940.1

27. Zinc (Zn+2) transport out via proton antiport (periplasm) (ZN2t3pp)
   Zinc [cytosol] + H+ [periplasm] -> H+ [cytosol] + Zinc [periplasm]
   Genes: WP_035804715.1

28. Zinc transport in via permease (no H+) (ZN2tpp)
   Zinc [periplasm] -> Zinc [cytosol]

Genes: WP_051966669.1, WP_035804615.1, WP_035804715.1, WP_035796863.1, WP_035803580.1, WP_035796827.1, WP_035804547.1, WP_035798881.1, WP_035804544.1, WP_035806254.1, WP_051967164.1, WP_083974272.1, WP_035798225.1, WP_035798924.1, WP_051965940.1, WP_083975067.1, WP_035798540.1, WP_051965798.1, WP_035798877.1, WP_035799164.1, WP_035799169.1, WP_051966769.1